CoA synthesis in Colibacter massiliensis DSM 103304
Subsystem of AGORA2 Colibacter massiliensis DSM 103304, a genome-scale metabolic model of Colibacter massiliensis DSM 103304, version 2.01. It holds 9 reactions and 6 genes.

- apoprotein + Coenzyme A -> acyl carrier protein + proton + adenosine 3,5-bismonophosphate(4-) in the cytosol. acyl-carrier protein synthase (EC 2.7.8.7), encoded by BQ2674_RS03420. MetaNetX MNXR81542.
- 2-Dehydropantoate + proton + Nicotinamide adenine dinucleotide phosphate - reduced <-> Nicotinamide adenine dinucleotide phosphate + (R)-Pantoate in the cytosol. 2 dehydropantoate 2 reductase (EC 1.1.1.169), encoded by BQ2674_RS00250. MetaNetX MNXR1788.
- ATP + (R)-Pantothenate -> D-4-Phosphopantothenate + ADP + proton in the cytosol. Pantothenate Kinase (EC 2.7.1.33), encoded by BQ2674_RS05045. Rhea 16376; KEGG R03018; MetaNetX MNXR103050.
- D-4-Phosphopantothenate + ATP + L-cysteine -> N-((R)-4-Phosphopantothenoyl)-L-cysteine + AMP + proton + Diphosphate in the cytosol. Phosphopantothenate-Cysteine Ligase (EC 6.3.2.-, 6.3.2.5), encoded by BQ2674_RS03250. Rhea 25159; KEGG R04230; MetaNetX MNXR103120.
- N-((R)-4-Phosphopantothenoyl)-L-cysteine + proton -> Carbon dioxide + Pantetheine 4-phosphate in the cytosol. Phosphopantothenoylcysteine Decarboxylase (EC 4.1.1.36), encoded by BQ2674_RS03250. Rhea 16796; KEGG R03269; MetaNetX MNXR103098.
- ATP + proton + Pantetheine 4-phosphate -> Dephospho-CoA + Diphosphate in the cytosol. Phosphopantetheine Adenylyltransferase (Ec 2.7.7.3), encoded by BQ2674_RS01755. MetaNetX MNXR4514.
- ATP + Dephospho-CoA -> ADP + Coenzyme A + proton in the cytosol. Dephospho Coenzyme A Kinase (EC 2.7.1.24), encoded by BQ2674_RS04600. Rhea 18248; KEGG R00130; MetaNetX MNXR97762.
- ATP + pantetheine <-> ADP + proton + Pantetheine 4-phosphate in the cytosol. ATP:Pantothenate 4-Phosphotransferase (EC 2.7.1.33), encoded by BQ2674_RS05045. MetaNetX MNXR5843.
- D-4-Phosphopantothenate + CTP + L-cysteine -> N-((R)-4-Phosphopantothenoyl)-L-cysteine + CMP + proton + Diphosphate in the cytosol. (R)-4-Phosphopantothenate:L-Cysteine Ligase Ec:6.3.2.5, encoded by BQ2674_RS03250. MetaNetX MNXR4400.

Genes: BQ2674_RS03420, BQ2674_RS04600, BQ2674_RS00250, BQ2674_RS05045, BQ2674_RS03250, BQ2674_RS01755